EMBL GEMs Muricauda antarctica CGMCC 1 12174: genome-scale metabolic model of Muricauda antarctica CGMCC 1 12174
Built automatically with CarveMe from the RefSeq genome (Machado et al. 2018, PMID 30192979).

The model has 1536 reactions, 1104 metabolites and 680 genes. Metabolites by compartment: cytosol 794, periplasm 172, extracellular space 138.
The model file names no subsystems; reactions are grouped by the subsystem or pathway that their identifiers have in BiGG, VMH, KEGG or MetaCyc, so a group may be only a fragment of its pathway.

Subsystems (reactions, genes):
- Exchange and demand reactions: 139, 0
- Cell Envelope Biosynthesis: 117, 40
- Cofactor and Prosthetic Group Biosynthesis: 108, 95
- Transport, Inner Membrane: 98, 31
- Nucleotide Salvage Pathway: 95, 49
- Glycerophospholipid metabolism: 82, 12
- Alternate Carbon Metabolism: 77, 58
- Lipopolysaccharide Biosynthesis / Recycling: 72, 26
- Transport, Outer Membrane Porin: 66, 5
- Transport: 52, 32
- Membrane Lipid Metabolism: 43, 24
- Transport, extracellular: 41, 27
- Murein Recycling: 32, 14
- Inorganic Ion Transport and Metabolism: 28, 18
- Reactions with no subsystem: 25, 14
- Arginine and proline metabolism: 23, 21
- Purine and Pyrimidine Biosynthesis: 23, 21
- Glycolysis / Gluconeogenesis: 21, 26
- Methionine Metabolism: 20, 15
- Tyrosine, Tryptophan, and Phenylalanine Metabolism: 19, 20
- Valine, leucine, and isoleucine metabolism: 17, 17
- Lysine metabolism: 16, 7
- Histidine metabolism: 15, 15
- Oxidative Phosphorylation: 14, 19
- Folate Metabolism: 12, 8
- Threonine and Lysine Metabolism: 12, 16
- Pentose phosphate pathway: 12, 13
- Citric Acid Cycle: 11, 13
- Cysteine Metabolism: 11, 21
- Murein Biosynthesis: 10, 4
- Nitrogen metabolism: 10, 8
- Amino acids and related molecules: 10, 7
- Transport, Outer Membrane: 9, 3
- Alanine and Aspartate Metabolism: 8, 11
- Glycine and Serine Metabolism: 8, 11
- Lipids: 7, 7
- Tyrosine metabolism: 6, 6
- Xylan Metabolism: 6, 3
- NAD Metabolism: 6, 4
- Aromatic Compounds Degradation, B Ketoadipate pathway: 5, 2
- 4 hydroxyphenylacetate catabolism: 5, 5
- Pyruvate metabolism: 5, 3
- Valine, leucine and isoleucine degradation: 5, 2
- Glutamate metabolism: 5, 7
- Anaplerotic Reactions: 5, 6
- Nucleotides and nucleic acids: 4, 3
- Lysine biosynthesis: 4, 3
- Nucleotide Metabolism: 4, 4
- Methylglyoxal Metabolism: 4, 5
- Carbohydrates and related molecules: 4, 3
- Pyrimidine metabolism: 4, 3
- Glyoxylate and dicarboxylate metabolism: 4, 2
- Central Metabolism: 4, 8
- Fatty Acid Degradation: 3, 5
- Riboflavin metabolism: 3, 3
- Vitamins and Cofactor Biosynthesis: 3, 3
- TCA cycle: 3, 4
- Amino Acid Metabolism: 3, 2
- Sulfur metabolism: 3, 3
- Starch and sucrose metabolism: 3, 3
- Sterol Biosynthesis: 3, 2
- Fatty acid activation: 3, 1
- Glycine, serine, alanine, and threonine metabolism: 3, 2
- Fatty acid synthesis: 3, 2
- Propanoate metabolism: 2, 3
- Nucleotides: 2, 3
- Glycerolipid metabolism: 2, 3
- Membrane bioenergetics: 2, 1
- Purine metabolism: 2, 2
- Other Amino Acid Metabolism: 2, 2
- Polyprenyl Metabolism: 2, 1
- Glucan Metabolism: 2, 2
- Laminarine Metabolism: 2, 2
- Biomass and maintenance functions: 2, 3
- Gluconeogenesis: 2, 2
- Fatty Acid Metabolism: 2, 0
- Respiration: 2, 2
- Aromatic Compound degradation: 2, 1
- Ubiquinone and other terpenoid-quinone biosynthesis: 1, 1
- Urea cycle and metabolism of amino groups: 1, 1
- Pentose and glucuronate interconversions: 1, 1
- IMP Biosynthesis: 1, 2
- Phenylalanine, tyrosine and tryptophan biosynthesis: 1, 2
- Cellulose Metabolism: 1, 0
- UTP/CTP de novo Synthesis: 1, 0
- Photosynthesis: 1, 0
- Galactose metabolism: 1, 0
- Glycine, serine and threonine metabolism: 1, 0
- One carbon pool by folate: 1, 2
- Membrane Metabolism: 1, 0
- Putative Transporters: 1, 1
- Glyoxylate Metabolism: 1, 1
- Calvin cycle/Pentose phosphate pathway: 1, 0
- Butanoate metabolism: 1, 3
- Terpenoid backbone biosynthesis: 1, 1
- Fatty acid elongation: 1, 2
- Respiratory chain: 1, 1
- 1 2 Propanediol Catabolism: 1, 0
- Other: 1, 0
- Arabinogalactan biosynthesis: 1, 1
- Glutathione metabolism: 1, 0
- Redox Metabolism: 1, 1
- Vitamin B6 metabolism: 1, 2
- Pyridoxine Metabolism: 1, 1
- Alternate Carbon source: 1, 0
- SUCC transport: 1, 1
- Phosphate and sulfur: 1, 2
- Lipopolysaccharide biosynthesis: 1, 1
- Cofactor and Prosthetic Group Metabolism: 1, 4
- Aminosugar metabolism: 1, 1

Biomass reaction Biomass reaction: 0.000215957 10-Formyltetrahydrofolate + 0.497466 L-Alanine + 0.000215957 S-Adenosyl-L-methionine + 0.286451 L-Arginine + 0.233442 L-Asparagine + 0.233442 L-Aspartate + 52.4155 ATP + 0.00504062 Calcium + 0.00504062 Chloride + 0.000557809 Coenzyme A + 9.68419e-05 Co2+ + 0.129292 CTP + 0.000686609 Cu2+ + 0.0886878 L-Cysteine + 0.0253397 DATP + 0.0261638 DCTP + 0.0261638 DGTP + 0.0253397 DTTP + 0.000215957 Flavin adenine dinucleotide oxidized + 0.00650293 Fe2+ + 0.00756142 Fe3+ + 0.254849 L-Glutamine + 0.254849 L-Glutamate + 0.59329 Glycine + 0.208303 GTP + 47.0666 H2O + 0.0917461 L-Histidine + 0.281354 L-Isoleucine + 0.189029 Potassium + 0.436303 L-Leucine + 0.332324 L-Lysine + 0.148832 L-Methionine + 0.00840103 Magnesium + 0.000215957 5,10-Methylenetetrahydrofolate + 0.000669178 Mn2+ + 9.68419e-05 Menaquinol 8 + 0.00177318 Nicotinamide adenine dinucleotide + 0.000432883 Nicotinamide adenine dinucleotide phosphate + 0.179414 L-Phenylalanine + 0.214074 L-Proline + 0.000215957 Pyridoxal 5'-phosphate + 0.000215957 Riboflavin + 0.208977 L-Serine + 0.004201 Sulfate + 0.000215957 5,6,7,8-Tetrahydrofolate + 0.000215957 Thiamine diphosphate + 0.245675 L-Threonine + 0.0550478 L-Tryptophan + 0.133541 L-Tyrosine + 0.0968419 Undecaprenyl-diphospho-N-acetylmuramoyl-(N-acetylglucosamine)-L-ala-D-glu-meso-2,6-diaminopimeloyl-D-ala-D-ala + 0.139553 UTP + 0.409798 L-Valine + 0.000330231 Zinc => 52.2462 ADP + 52.2462 H+ + 52.242 Phosphate + 0.749462 Diphosphate